A KEGG organism pathway
Organism: Vollenhovia emeryi (Eukaryotes > Animals > Insects > Hymenoptera)
Derived from the reference map by orthology, which does not show that the pathway is active here.

[Reactions]
- Dolichyl phosphate D-mannose + [Protein]-L-serine => (Man)1 (Ser/Thr)1. Dolichyl phosphate D-mannose + [Protein]-L-serine <=> Dolichyl phosphate + G13027 (R07620, EC 2.4.1.109). Catalysed by dolichyl-phosphate-mannose-protein mannosyltransferase: twisted (105557377).
- (GalNAc)1 (GlcNAc)1 (Man)1 (Rib-ol)1 (P)2 (Ser/Thr)1 => (GalNAc)1 (GlcNAc)1 (Man)1 (Rib-ol)2 (P)3 (Ser/Thr)1. G13093 + CDP-ribitol <=> G13094 + CMP (R12295, EC 2.7.8.-). Catalysed by fukutin-related protein: 105568532.
- (GalNAc)1 (GlcNAc)1 (Man)1 (Rib-ol)2 (Xyl)1 (P)3 (Ser/Thr)1 => (GalNAc)1 (GlcA)1 (GlcNAc)1 (Man)1 (Rib-ol)2 (Xyl)1 (P)3 (Ser/Thr)1. G13095 + UDP-D-glucuronate <=> G13096 + UDP (R12296, EC 2.4.1.-). Catalysed by beta-1,4-glucuronyltransferase 1: 105559825.
- (GalNAc)1 (GlcA)1 (GlcNAc)1 (Man)1 (Rib-ol)2 (Xyl)1 (P)3 (Ser/Thr)1 => (GalNAc)1 (GlcA)1 (GlcNAc)1 (Man)1 (Rib-ol)2 (Xyl)2 (P)3 (Ser/Thr)1. G13096 + UDP-D-xylose <=> G13097 + UDP (R12297, EC 2.4.2.-). Catalysed by glycosyltransferase-like protein LARGE: 105564902.
- (GalNAc)1 (GlcA)1 (GlcNAc)1 (Man)1 (Rib-ol)2 (Xyl)2 (P)3 (Ser/Thr)1 => (GalNAc)1 (GlcA)2 (GlcNAc)1 (Man)1 (Rib-ol)2 (Xyl)2 (P)3 (Ser/Thr)1. G13097 + UDP-D-glucuronate <=> G13098 + UDP (R12298, EC 2.4.1.-). Catalysed by glycosyltransferase-like protein LARGE: 105564902.

Name of this pathway: Mannose type O-glycan biosynthesis - Vollenhovia emeryi
KEGG pathway vem00515
Class: Metabolism > Glycan biosynthesis and metabolism
